D-myo-inositol (1,4,5)-trisphosphate biosynthesis

Organism: Oryza glaberrima
Source: OglaberrimaCyc enzyme list, placed on PMN pathways by enzyme name (computationally predicted pathway/genome database)

Identifier: PWY-6351
Synonyms: IP3 biosynthesis
Pathway class: Cyclitol Biosynthesis
Linked pathways: D-myo-inositol (1,4,5)-trisphosphate -> D-myo-inositol (1,3,4)-trisphosphate biosynthesis; myo-inositol -> myo-inositol biosynthesis
Evidence in the reference record: computational

Summary (from the reference record of this pathway):
General Background myo-Inositol-containing phospholipids play an important role in the control of cellular functions within eukaryotic cells, being part of the intracellular signal transductions pathways from various regulators, including hormones, neurotransmitters, growth factors, and serum [PMID 164246]. When these regulators interact with their receptors in cell membranes, they induce the hydrolysis of certain phosphoinositides to produce second messenger molecules. A particularly important reaction is the cleavage of 1-phosphatidyl-1D-myo-inositol 4,5-bisphosphate, which produces two important secondary messaengers. One of the cleavage products, D-myo-inositol (1,4,5)-trisphosphate, mobilizes Ca2+ ions from intracellular vesicular stores [PMID 6605482, 6146314] while the other product, 1,2-diacyl-sn-glycerol, activates protein kinase C [PMID 438153, 6232463], resulting in a variety of biochemical and pharmacological responses. The second messengers derived from inositol phospholipids are crucial for initiation of cellular activation, proliferation, differentiation and apoptosis. Variability in the sensitivity of individual receptors to D-myo-inositol (1,4,5)-trisphosphate is a key factor that determines whether transient fluxes of Ca2+ release are destined to remain a localized phenomenon, or instead are recruited to produce calcium waves that sweep across the cell. About This Pathway Phosphatidylinositol is synthesized from CDP-diacylglycerol and myo-inositol by phosphatidylinositol synthase. This compound can be phosphorylated by several kinases. In this pathway, it is converted by phosphatidylinositol 4-kinase enzymes to phosphatidylinositol 4-phosphate, which is phosphorylated again by phosphatidylinositol-4-phosphate 5-kinases to form phosphatidylinositol 4,5-bisphosphate. Even though it has been shown that phosphatidylinositol 4,5-bisphosphate is also synthesized from phosphatidylinositol 5-phosphate [PMID 9367159], it is generally accepted that the majority of the phosphatidylinositol 4,5-bisphosphate in mammalian cells comes from phosphatidylinositol 4-phosphate phosphorylation [PMID 12897244]. The last step in this pathway, which is the most important, is catalyzed by phospholipase C enzymes. These enzymes, acting in response to receptor activation, cleave phosphatidylinositol-4,5-bisphosphate to 1,2-diacylglycerol (DAG) and D-myo-inositol (1,4,5)-trisphosphate (IP3). This signal transduction pathway is common to all eukaryotes, and these enzymes are found from yeast to mammals [PMID 4301226]. However, while yeast only have one or two isoform for each enzyme, mammals have very many isoforms (not all of which are presented here) that are expressed in different tissues and under different circumstances. The presence of so many isoforms enables the transducton of multiple signals without interference in complex networks of signaling cascades that are not yet well understood [PMID 18341203]. For example, humans have at least four isoforms of phosphatidylinositol 4-kinase, four isoforms of phosphatidylinositol-4-phosphate 5-kinase, and eleven isoforms of phospholipase C enzymes that belong to at least six distinct classes [PMID 11395409, 12117804, 17895620].

Reactions in order:
1. a CDP-diacylglycerol + myo-inositol => a 1-phosphatidyl-1D-myo-inositol + CMP + H+ (EC 2.7.8.11; 2.7.8.11-RXN)
   enzyme: phosphatidylinositol synthase, encoded by ORGLA06G0275100, ORGLA01G0408300, ORGLA02G0017200
2. a 1-phosphatidyl-1D-myo-inositol + ATP => a 1-phosphatidyl-1D-myo-inositol 4-phosphate + ADP + H+ (EC 2.7.1.67; 1-PHOSPHATIDYLINOSITOL-KINASE-RXN)
   enzyme: phosphatidylinositol 4-kinase, encoded by ORGLA04G0252300, ORGLA01G0076200, ORGLA06G0286000, ORGLA11G0058900, ORGLA03G0292600, ORGLA03G0292700, ORGLA09G0105600, ORGLA08G0164100, ORGLA06G0243600, ORGLA02G0114800, ORGLA06G0102300, ORGLA05G0241900
3. a 1-phosphatidyl-1D-myo-inositol 4-phosphate + ATP => a 1-phosphatidyl-1D-myo-inositol 4,5-bisphosphate + ADP + H+ (EC 2.7.1.68; 2.7.1.68-RXN)
   enzyme: phosphatidylinositol 4 phosphate 5 kinase, encoded by ORGLA07G0242900, ORGLA12G0023900, ORGLA11G0025500, ORGLA11G0026200, ORGLA10G0139800, ORGLA09G0153700, ORGLA09G0095400, ORGLA03G0284100, ORGLA03G0288800, ORGLA08G0154900, ORGLA03G0169100, ORGLA03G0169200, ORGLA03G0109800, ORGLA07G0194100, ORGLA02G0329500
4. a 1-phosphatidyl-1D-myo-inositol 5-phosphate + ATP => a 1-phosphatidyl-1D-myo-inositol 4,5-bisphosphate + ADP + H+ (EC 2.7.1.149; 2.7.1.149-RXN)
   no enzyme is linked to this step in the database
5. a 1-phosphatidyl-1D-myo-inositol 4,5-bisphosphate + H2O => a 1,2-diacyl-sn-glycerol + D-myo-inositol (1,4,5)-trisphosphate + H+ (EC 3.1.4.11; 3.1.4.11-RXN)
   enzyme: 1-phosphatidylinositol-4,5-bisphosphate phosphodiesterase, encoded by ORGLA12G0138900, ORGLA07G0217900, ORGLA05G0019200
   follows step 3

Genes (33): ORGLA06G0275100, ORGLA01G0408300, ORGLA02G0017200, ORGLA04G0252300, ORGLA01G0076200, ORGLA06G0286000, ORGLA11G0058900, ORGLA03G0292600, ORGLA03G0292700, ORGLA09G0105600, ORGLA08G0164100, ORGLA06G0243600, ORGLA02G0114800, ORGLA06G0102300, ORGLA05G0241900, ORGLA07G0242900, ORGLA12G0023900, ORGLA11G0025500, ORGLA11G0026200, ORGLA10G0139800, ORGLA09G0153700, ORGLA09G0095400, ORGLA03G0284100, ORGLA03G0288800, ORGLA08G0154900, ORGLA03G0169100, ORGLA03G0169200, ORGLA03G0109800, ORGLA07G0194100, ORGLA02G0329500, ORGLA12G0138900, ORGLA07G0217900, ORGLA05G0019200
